Pathway: Arginine and proline metabolism - Anopheles merus
KEGG pathway amer00330
Organism: Anopheles merus (Eukaryotes > Animals > Insects > Diptera)
Genes are placed on KEGG's reference pathway by orthology. The organism may not use every step.
Only part of this genome's gene assignments is listed here.
Class: Metabolism > Amino acid metabolism

Polyamine biosynthesis, arginine => ornithine => putrescine (module M00134, complete in this genome):
Step 1: L-Arginine => L-Ornithine. L-Arginine + H2O <=> L-Ornithine + Urea (R00551, EC 3.5.3.1). Catalysed by arginase: arg (121597268).
Step 2: L-Ornithine => Putrescine. L-Ornithine <=> Putrescine + CO2 (R00670, EC 4.1.1.17). Catalysed by ornithine decarboxylase: 121598817, 121599915.

Proline biosynthesis, glutamate => proline (module M00015, complete in this genome):
Step 1: L-Glutamate => L-Glutamyl 5-phosphate. ATP + L-Glutamate <=> ADP + L-Glutamyl 5-phosphate (R00239, EC 2.7.2.11). Catalysed by delta-1-pyrroline-5-carboxylate synthetase: P5CS (121590926).
Step 2: L-Glutamyl 5-phosphate => L-Glutamate 5-semialdehyde. L-Glutamate 5-semialdehyde + Orthophosphate + NADP+ <=> L-Glutamyl 5-phosphate + NADPH + H+ (R03313, EC 1.2.1.41). Catalysed by delta-1-pyrroline-5-carboxylate synthetase: P5CS.
Step 3: L-Glutamate 5-semialdehyde <=> (S)-1-Pyrroline-5-carboxylate. L-Glutamate 5-semialdehyde <=> (S)-1-Pyrroline-5-carboxylate + H2O (R03314). Non-enzymatic.
Step 4: (S)-1-Pyrroline-5-carboxylate <=> L-Proline. Reaction R01251.

Proline degradation, proline => glutamate (module M00970, complete in this genome):
Step 1: L-Proline => (S)-1-Pyrroline-5-carboxylate. L-Proline + Quinone <=> (S)-1-Pyrroline-5-carboxylate + Hydroquinone (R01253, EC 1.5.5.2). Catalysed by proline dehydrogenase: slgA (121587754).
Step 2: (S)-1-Pyrroline-5-carboxylate <=> L-Glutamate 5-semialdehyde. L-Glutamate 5-semialdehyde <=> (S)-1-Pyrroline-5-carboxylate + H2O (R03314). Non-enzymatic.
Step 3: L-Glutamate 5-semialdehyde => L-Glutamate. L-Glutamate 5-semialdehyde + NADP+ + H2O <=> L-Glutamate + NADPH + H+ (R13148, EC 1.2.1.88). Catalysed by 1-pyrroline-5-carboxylate dehydrogenase: P5CDh1 (121587881).

GABA biosynthesis, eukaryotes, putrescine => GABA (module M00135, partly present):
Step 1: Putrescine => N-Acetylputrescine. Reaction R01156.
Step 2: N-Acetylputrescine => N4-Acetylaminobutanal. N-Acetylputrescine + H2O + Oxygen <=> N4-Acetylaminobutanal + Ammonia + Hydrogen peroxide (R04025, EC 1.4.3.4). Catalysed by monoamine oxidase: shps (121598510).
Step 3: N4-Acetylaminobutanal => 4-Acetamidobutanoate. N4-Acetylaminobutanal + NAD+ + H2O <=> 4-Acetamidobutanoate + NADH + H+ (R05050, EC 1.2.1.3). Catalysed by aldehyde dehydrogenase (NAD+): Aldh (121588070), 121589578, 121596411; aldehyde dehydrogenase family 7 member A1: Aldh7A1 (121588383).
Step 4: 4-Acetamidobutanoate => 4-Aminobutanoate. Reaction R01987.

Further reactions:
S-Adenosylmethioninamine + Putrescine => Spermidine. S-Adenosylmethioninamine + Putrescine <=> 5'-Methylthioadenosine + Spermidine (R01920, EC 2.5.1.16). Catalysed by spermidine synthase: SpdS (121598212).
L-Ornithine <=> L-Glutamate 5-semialdehyde. L-Ornithine + 2-Oxoglutarate <=> L-Glutamate 5-semialdehyde + L-Glutamate (R00667, EC 2.6.1.13). Catalysed by ornithine--oxo-acid transaminase: Oat (121591779).
L-Arginine => L-Arginine phosphate. ATP + L-Arginine <=> ADP + L-Arginine phosphate (R00554, EC 2.7.3.3). Catalysed by arginine kinase: 121588277.
L-Arginine => N(omega)-Hydroxyarginine. L-Arginine + Oxygen + NADPH + H+ <=> N(omega)-Hydroxyarginine + NADP+ + H2O (R00558, EC 1.14.13.39). Catalysed by nitric-oxide synthase, brain: Nos (121596225).
N(omega)-Hydroxyarginine => Nitric oxide. NADPH + 2 N(omega)-Hydroxyarginine + 2 Oxygen + H+ <=> NADP+ + 2 Nitric oxide + 2 L-Citrulline + 2 H2O (R00111, EC 1.14.13.39). Catalysed by nitric-oxide synthase, brain: Nos.
4-Aminobutanoate => Homocarnosine. Homocarnosine + H2O <=> 4-Aminobutanoate + L-Histidine (R01992, EC 3.4.13.18). Catalysed by cytosolic nonspecific dipeptidase: Cndp2 (121594757).
4-Aminobutyraldehyde => 4-Aminobutanoate. 4-Aminobutyraldehyde + NADP+ + H2O <=> 4-Aminobutanoate + NADPH + H+ (R01986, EC 1.2.1.3). Catalysed by aldehyde dehydrogenase (NAD+): Aldh, 121589578, 121596411; aldehyde dehydrogenase family 7 member A1: Aldh7A1.
4-Aminobutyraldehyde => 4-Aminobutanoate. 4-Aminobutyraldehyde + NAD+ + H2O <=> 4-Aminobutanoate + NADH + H+ (R02549, EC 1.2.1.3). Catalysed by aldehyde dehydrogenase (NAD+): Aldh, 121589578, 121596411; aldehyde dehydrogenase family 7 member A1: Aldh7A1.
S-Adenosylmethioninamine + Spermidine => Spermine. S-Adenosylmethioninamine + Spermidine <=> 5'-Methylthioadenosine + Spermine (R02869, EC 2.5.1.22). Catalysed by spermine synthase: Sms (121592571).
Spermine => Spermidine. Spermine + Oxygen + H2O <=> Spermidine + 3-Aminopropanal + Hydrogen peroxide (R09076, EC 1.5.3.16). Catalysed by spermine oxidase: 121594862, 121599004.
L-Glutamate 5-semialdehyde => L-Glutamate. L-Glutamate 5-semialdehyde + NAD+ + H2O <=> L-Glutamate + NADH + H+ (R00245, EC 1.2.1.88). Catalysed by 1-pyrroline-5-carboxylate dehydrogenase: P5CDh1.
(S)-1-Pyrroline-5-carboxylate => L-Glutamate. (S)-1-Pyrroline-5-carboxylate + NAD+ + 2 H2O <=> L-Glutamate + NADH + H+ (R00707, EC 1.2.1.88). Catalysed by 1-pyrroline-5-carboxylate dehydrogenase: P5CDh1.
L-4-Hydroxyglutamate semialdehyde => L-erythro-4-Hydroxyglutamate. L-erythro-4-Hydroxyglutamate + NADH + H+ <=> L-4-Hydroxyglutamate semialdehyde + NAD+ + H2O (R05051, EC 1.2.1.88). Catalysed by 1-pyrroline-5-carboxylate dehydrogenase: P5CDh1.
L-erythro-4-Hydroxyglutamate => (4R)-4-Hydroxy-2-oxoglutarate. L-erythro-4-Hydroxyglutamate + 2-Oxoglutarate <=> (4R)-4-Hydroxy-2-oxoglutarate + L-Glutamate (R05052, EC 2.6.1.1). Catalysed by aspartate aminotransferase, cytoplasmic: Got1 (121591031); aspartate aminotransferase, mitochondrial: Got2 (121596696).
L-1-Pyrroline-3-hydroxy-5-carboxylate => L-erythro-4-Hydroxyglutamate. L-1-Pyrroline-3-hydroxy-5-carboxylate + NAD+ + 2 H2O <=> L-erythro-4-Hydroxyglutamate + NADH + H+ (R04444, EC 1.2.1.88). Catalysed by 1-pyrroline-5-carboxylate dehydrogenase: P5CDh1.
L-1-Pyrroline-3-hydroxy-5-carboxylate => L-erythro-4-Hydroxyglutamate. L-1-Pyrroline-3-hydroxy-5-carboxylate + NADP+ + 2 H2O <=> L-erythro-4-Hydroxyglutamate + NADPH + H+ (R04445, EC 1.2.1.88). Catalysed by 1-pyrroline-5-carboxylate dehydrogenase: P5CDh1.

Modules complete in this genome:
Polyamine biosynthesis, arginine => ornithine => putrescine (M00134)
Proline biosynthesis, glutamate => proline (M00015)
Proline degradation, proline => glutamate (M00970)
Proline metabolism (M00972)
